Organism: Limnoglobus roseus. Proteins placed by automatic annotation (unreviewed entries).

Sub-pathway: L-homoserine from L-aspartate
Step 1 of 3: aspartate kinase (EC 2.7.2.4). Genes: PX52LOC_05476 (A0A5C1AGV7)
  L-aspartate + ATP = 4-phospho-L-aspartate + ADP [RHEA:23776]
Step 2 of 3: aspartate-semialdehyde dehydrogenase (EC 1.2.1.11). Genes: asd (PX52LOC_01289, A0A5C1A5P5)
  L-aspartate 4-semialdehyde + phosphate + NADP(+) = 4-phospho-L-aspartate + NADPH + H(+) [RHEA:24284]
Step 3 of 3: homoserine dehydrogenase (EC 1.1.1.3). Genes: PX52LOC_02715 (A0A5C1A8V1)
  L-homoserine + NADP(+) = L-aspartate 4-semialdehyde + NADPH + H(+) [RHEA:15761]

Sub-pathway: L-methionine from L-homocysteine (MetH route)
Step 1 of 1: methionine synthase (EC 2.1.1.13). Genes: metH (PX52LOC_06769, A0A5C1AL66)
  (6S)-5-methyl-5,6,7,8-tetrahydrofolate + L-homocysteine = (6S)-5,6,7,8-tetrahydrofolate + L-methionine [RHEA:11172]

Pathway: L-methionine biosynthesis via de novo pathway (amino-acid biosynthesis) in Limnoglobus roseus.
